5-phospho-alpha-D-ribose 1-diphosphate biosynthesis in Chelydra serpentina

Class: Metabolic intermediate biosynthesis. Proteins placed by automatic annotation (unreviewed entries).

Sub-pathway: 5-phospho-alpha-D-ribose 1-diphosphate from D-ribose 5-phosphate (route I)
Step 1 of 1: ribose-phosphate diphosphokinase (EC 2.7.6.1). Genes: ENSCSRG00000007645.1 (A0A8C3S983)
  D-ribose 5-phosphate + ATP = 5-phospho-alpha-D-ribose 1-diphosphate + AMP + H(+) [RHEA:15609]

Not placed at a step:
Other members. Genes: ENSCSRG00000013955.1 (A0A8C3XR90), PRPS1 (G0U57_013805, A0A8T1S9L5)
